L-lysine degradation via saccharopine pathway in Limimaricola cinnabarinus LL-001

Class: Amino-acid degradation. Proteins placed by automatic annotation (unreviewed entries).

Sub-pathway: glutaryl-CoA from L-lysine
Step 6 of 6: dihydrolipoyllysine-residue succinyltransferase (EC 2.3.1.61). Genes: MBELCI_1063 (U2YJH6)
  N(6)-[(R)-dihydrolipoyl]-L-lysyl-[protein] + succinyl-CoA = N(6)-[(R)-S(8)-succinyldihydrolipoyl]-L-lysyl-[protein] + CoA [RHEA:15213]
